IMP biosynthesis via de novo pathway in Paenibacillus tianmuensis

Class: Purine metabolism. Proteins placed by automatic annotation (unreviewed entries).

Sub-pathway: N(1)-(5-phospho-D-ribosyl)glycinamide from 5-phospho-alpha-D-ribose 1-diphosphate
Step 1 of 2: amidophosphoribosyltransferase (EC 2.4.2.14). Genes: purF (SAMN04487970_104520, A0A1G4T8W9)
  5-phospho-beta-D-ribosylamine + L-glutamate + diphosphate = 5-phospho-alpha-D-ribose 1-diphosphate + L-glutamine + H2O [RHEA:14905]
Step 2 of 2: phosphoribosylamine--glycine ligase (EC 6.3.4.13). Genes: purD (SAMN04487970_104515, A0A1G4T8R3)
  5-phospho-beta-D-ribosylamine + glycine + ATP = N(1)-(5-phospho-beta-D-ribosyl)glycinamide + ADP + phosphate + H(+) [RHEA:17453]

Sub-pathway: N(2)-formyl-N(1)-(5-phospho-D-ribosyl)glycinamide from N(1)-(5-phospho-D-ribosyl)glycinamide (10-formyl THF route)
Step 1 of 1: phosphoribosylglycinamide formyltransferase 1 (EC 2.1.2.2). Genes: purN (SAMN04487970_104518, A0A1G4T8T8)
  N(1)-(5-phospho-beta-D-ribosyl)glycinamide + (6R)-10-formyltetrahydrofolate = N(2)-formyl-N(1)-(5-phospho-beta-D-ribosyl)glycinamide + (6S)-5,6,7,8-tetrahydrofolate + H(+) [RHEA:15053]

Sub-pathway: N(2)-formyl-N(1)-(5-phospho-D-ribosyl)glycinamide from N(1)-(5-phospho-D-ribosyl)glycinamide (formate route)
Step 1 of 1: phosphoribosylglycinamide formyltransferase 2 (EC 6.3.1.21). Genes: purT (SAMN04487970_101958, A0A1G4RTS1)
  N(1)-(5-phospho-beta-D-ribosyl)glycinamide + formate + ATP = N(2)-formyl-N(1)-(5-phospho-beta-D-ribosyl)glycinamide + ADP + phosphate + H(+) [RHEA:24829]

Sub-pathway: 5-amino-1-(5-phospho-D-ribosyl)imidazole from N(2)-formyl-N(1)-(5-phospho-D-ribosyl)glycinamide
Step 1 of 2: phosphoribosylformylglycinamidine synthase (EC 6.3.5.3). Genes: purS (SAMN04487970_104523, A0A1G4T8M4), purL (SAMN04487970_104521, A0A1G4TB17)
  N(2)-formyl-N(1)-(5-phospho-beta-D-ribosyl)glycinamide + L-glutamine + ATP + H2O = 2-formamido-N(1)-(5-O-phospho-beta-D-ribosyl)acetamidine + L-glutamate + ADP + phosphate + H(+) [RHEA:17129]
Step 1 of 2: phosphoribosylformylglycinamidine synthase (EC 6.3.5.3); glutaminase (EC 3.5.1.2). Genes: purQ (SAMN04487970_104522, A0A1G4T9C8)
  N(2)-formyl-N(1)-(5-phospho-beta-D-ribosyl)glycinamide + L-glutamine + ATP + H2O = 2-formamido-N(1)-(5-O-phospho-beta-D-ribosyl)acetamidine + L-glutamate + ADP + phosphate + H(+) [RHEA:17129]
  L-glutamine + H2O = L-glutamate + NH4(+) [RHEA:15889]
Step 2 of 2: phosphoribosylformylglycinamidine cyclo-ligase (EC 6.3.3.1). Genes: purM (SAMN04487970_104519, A0A1G4T8U5)
  2-formamido-N(1)-(5-O-phospho-beta-D-ribosyl)acetamidine + ATP = 5-amino-1-(5-phospho-beta-D-ribosyl)imidazole + ADP + phosphate + H(+) [RHEA:23032]

Sub-pathway: 5-amino-1-(5-phospho-D-ribosyl)imidazole-4-carboxylate from 5-amino-1-(5-phospho-D-ribosyl)imidazole (N5-CAIR route)
Step 1 of 2: 5-(carboxyamino)imidazole ribonucleotide synthase (EC 6.3.4.18). Genes: purK (SAMN04487970_104526, A0A1G4T903)
  5-amino-1-(5-phospho-beta-D-ribosyl)imidazole + hydrogencarbonate + ATP = 5-carboxyamino-1-(5-phospho-D-ribosyl)imidazole + ADP + phosphate + 2 H(+) [RHEA:19317]
Step 2 of 2: 5-(carboxyamino)imidazole ribonucleotide mutase (EC 5.4.99.18). Genes: purE (SAMN04487970_104527, A0A1G4T8P1)
  5-carboxyamino-1-(5-phospho-D-ribosyl)imidazole + H(+) = 5-amino-1-(5-phospho-D-ribosyl)imidazole-4-carboxylate [RHEA:13193]

Sub-pathway: 5-amino-1-(5-phospho-D-ribosyl)imidazole-4-carboxamide from 5-amino-1-(5-phospho-D-ribosyl)imidazole-4-carboxylate
Step 1 of 2: phosphoribosylaminoimidazolesuccinocarboxamide synthase (EC 6.3.2.6). Genes: purC (SAMN04487970_104524, A0A1G4T8Z7)
  5-amino-1-(5-phospho-D-ribosyl)imidazole-4-carboxylate + L-aspartate + ATP = (2S)-2-[5-amino-1-(5-phospho-beta-D-ribosyl)imidazole-4-carboxamido]succinate + ADP + phosphate + 2 H(+) [RHEA:22628]
Step 2 of 2: adenylosuccinate lyase (EC 4.3.2.2). Genes: SAMN04487970_104525 (A0A1G4T8U1)
  (2S)-2-[5-amino-1-(5-phospho-beta-D-ribosyl)imidazole-4-carboxamido]succinate = 5-amino-1-(5-phospho-beta-D-ribosyl)imidazole-4-carboxamide + fumarate [RHEA:23920]
  N(6)-(1,2-dicarboxyethyl)-AMP = fumarate + AMP [RHEA:16853]

Sub-pathway: formate from 10-formyl-5,6,7,8-tetrahydrofolate
Step 1 of 1: formyltetrahydrofolate deformylase (EC 3.5.1.10). Genes: purU (SAMN04487970_103726, A0A1G4SXD4)
  (6R)-10-formyltetrahydrofolate + H2O = (6S)-5,6,7,8-tetrahydrofolate + formate + H(+) [RHEA:19833]
